Peptidyl-diphthamide biosynthesis in Alaudala cheleensis

Class: Protein modification. Proteins placed by automatic annotation (unreviewed entries).

Member: diphthine--ammonia ligase (EC 6.3.1.14). Genes: Dph6 (ALACHE_R14509, A0A7L2CGX8)
  diphthine-[translation elongation factor 2] + NH4(+) + ATP = diphthamide-[translation elongation factor 2] + AMP + diphosphate + H(+) [RHEA:19753]
Member: 2-(3-amino-3-carboxypropyl)histidine synthase (EC 2.5.1.108). Genes: Dph1 (ALACHE_R04960, A0A7L2BC49)
  L-histidyl-[translation elongation factor 2] + S-adenosyl-L-methionine = 2-[(3S)-amino-3-carboxypropyl]-L-histidyl-[translation elongation factor 2] + S-methyl-5'-thioadenosine + H(+) [RHEA:36783]
Member: diphthine methyl ester synthase (EC 2.1.1.314). Genes: Dph5 (ALACHE_R11097, A0A7L2CD88)
  2-[(3S)-amino-3-carboxypropyl]-L-histidyl-[translation elongation factor 2] + 4 S-adenosyl-L-methionine = diphthine methyl ester-[translation elongation factor 2] + 4 S-adenosyl-L-homocysteine + 3 H(+) [RHEA:42652]
Other members. Genes: Dph2 (ALACHE_R00054, A0A7L2C176)
